# Glyoxylate and dicarboxylate metabolism - Corynebacterium macclintockiae
KEGG pathway cmal00630
Organism: Corynebacterium macclintockiae (Prokaryotes > Bacteria > Actinomycetota > Corynebacterium)
Projected from a reference pathway through KEGG orthologs, so not all of it need apply to this organism.
Only part of this genome's gene assignments is listed here.
Class: Metabolism > Carbohydrate metabolism

Reactions:
Glycine => L-Serine. 5,10-Methylenetetrahydrofolate + Glycine + H2O <=> Tetrahydrofolate + L-Serine (R00945, EC 2.1.2.1). Catalysed by glycine hydroxymethyltransferase: glyA (ACMX9P_03220).
Glycine => Ammonia. Glycine + Tetrahydrofolate + NAD+ <=> 5,10-Methylenetetrahydrofolate + Ammonia + CO2 + NADH + H+ (R01221, EC 1.4.1.27). Catalysed by dihydrolipoyl dehydrogenase: lpdA (ACMX9P_00590); glycine cleavage system T protein (aminomethyltransferase): gcvT (ACMX9P_09550); glycine cleavage system H protein: gcvH (ACMX9P_09545).
Isocitrate => Glyoxylate. Isocitrate <=> Succinate + Glyoxylate (R00479, EC 4.1.3.1). Catalysed by isocitrate/methylisocitrate lyase: aceA (ACMX9P_00645).

Modules complete in this genome:
Glyoxylate cycle (M00012)
